# Valine, leucine and isoleucine biosynthesis - Trichodesmium erythraeum
KEGG pathway ter00290
Organism: Trichodesmium erythraeum (Prokaryotes > Bacteria > Cyanobacteriota > Trichodesmium)
The steps and any description are KEGG's general ones. This genome's genes are matched to them by orthology.
Class: Metabolism > Amino acid metabolism

[Valine/isoleucine biosynthesis, pyruvate => valine / 2-oxobutanoate => isoleucine (module M00019, complete in this genome)]
(1) Pyruvate => (S)-2-Acetolactate. (S)-2-Acetolactate + CO2 <=> 2 Pyruvate (R00226, EC 2.2.1.6). Catalysed by acetolactate synthase I/II/III large subunit: Tery_1928, Tery_2843; acetolactate synthase I/III small subunit: Tery_1850.
(2) (S)-2-Acetolactate <=> 3-Hydroxy-3-methyl-2-oxobutanoic acid (R05071, EC 1.1.1.86). Catalysed by ketol-acid reductoisomerase: Tery_4335.
(3) 3-Hydroxy-3-methyl-2-oxobutanoic acid <=> (R)-2,3-Dihydroxy-3-methylbutanoate. (R)-2,3-Dihydroxy-3-methylbutanoate + NADP+ <=> 3-Hydroxy-3-methyl-2-oxobutanoic acid + NADPH + H+ (R04440, EC 1.1.1.86). Catalysed by ketol-acid reductoisomerase: Tery_4335.
- Alternative to steps 2-3: (S)-2-Acetolactate => (R)-2,3-Dihydroxy-3-methylbutanoate. (R)-2,3-Dihydroxy-3-methylbutanoate + NADP+ <=> (S)-2-Acetolactate + NADPH + H+ (R04439, EC 1.1.1.86). Catalysed by ketol-acid reductoisomerase: Tery_4335.
(4) (R)-2,3-Dihydroxy-3-methylbutanoate => 3-Methyl-2-oxobutanoic acid. (R)-2,3-Dihydroxy-3-methylbutanoate <=> 3-Methyl-2-oxobutanoic acid + H2O (R04441, EC 4.2.1.9). Catalysed by dihydroxy-acid dehydratase: Tery_0019.
(5) 3-Methyl-2-oxobutanoic acid => L-Valine. L-Valine + 2-Oxoglutarate <=> 3-Methyl-2-oxobutanoic acid + L-Glutamate (R01214, EC 2.6.1.42). Catalysed by branched-chain amino acid aminotransferase: Tery_0889.
(6) New starting compound: 2-Oxobutanoate => (S)-2-Aceto-2-hydroxybutanoate. Pyruvate + 2-Oxobutanoate <=> (S)-2-Aceto-2-hydroxybutanoate + CO2 (R08648, EC 2.2.1.6). Catalysed by acetolactate synthase I/II/III large subunit: Tery_1928, Tery_2843; acetolactate synthase I/III small subunit: Tery_1850.
(7) (S)-2-Aceto-2-hydroxybutanoate <=> (R)-3-Hydroxy-3-methyl-2-oxopentanoate (R05069, EC 1.1.1.86). Catalysed by ketol-acid reductoisomerase: Tery_4335.
(8) (R)-3-Hydroxy-3-methyl-2-oxopentanoate <=> (R)-2,3-Dihydroxy-3-methylpentanoate. (R)-2,3-Dihydroxy-3-methylpentanoate + NADP+ <=> (R)-3-Hydroxy-3-methyl-2-oxopentanoate + NADPH + H+ (R05068, EC 1.1.1.86). Catalysed by ketol-acid reductoisomerase: Tery_4335.
(9) (R)-2,3-Dihydroxy-3-methylpentanoate => (S)-3-Methyl-2-oxopentanoic acid. (R)-2,3-Dihydroxy-3-methylpentanoate <=> (S)-3-Methyl-2-oxopentanoic acid + H2O (R05070, EC 4.2.1.9). Catalysed by dihydroxy-acid dehydratase: Tery_0019.
(10) (S)-3-Methyl-2-oxopentanoic acid => L-Isoleucine. L-Isoleucine + 2-Oxoglutarate <=> (S)-3-Methyl-2-oxopentanoic acid + L-Glutamate (R02199, EC 2.6.1.42). Catalysed by branched-chain amino acid aminotransferase: Tery_0889.

[Leucine biosynthesis, 2-oxoisovalerate => 2-oxoisocaproate (module M00432, complete in this genome)]
(1) 3-Methyl-2-oxobutanoic acid + Acetyl-CoA => alpha-Isopropylmalate. alpha-Isopropylmalate + CoA <=> Acetyl-CoA + 3-Methyl-2-oxobutanoic acid + H2O (R01213, EC 2.3.3.13). Catalysed by 2-isopropylmalate synthase: Tery_3757, Tery_0286, Tery_2253.
(2) alpha-Isopropylmalate <=> (2R,3S)-3-Isopropylmalate. alpha-Isopropylmalate <=> 2-Isopropylmaleate + H2O (R03968, EC 4.2.1.33). Catalysed by 3-isopropylmalate/(R)-2-methylmalate dehydratase large subunit: Tery_2728; 3-isopropylmalate/(R)-2-methylmalate dehydratase small subunit: Tery_1041. Then: (2R,3S)-3-Isopropylmalate <=> 2-Isopropylmaleate + H2O (R04001, EC 4.2.1.33). Catalysed by 3-isopropylmalate/(R)-2-methylmalate dehydratase large subunit: Tery_2728; 3-isopropylmalate/(R)-2-methylmalate dehydratase small subunit: Tery_1041.
(3) (2R,3S)-3-Isopropylmalate => 4-Methyl-2-oxopentanoate. (2R,3S)-3-Isopropylmalate + NAD+ <=> (2S)-2-Isopropyl-3-oxosuccinate + NADH + H+ (R04426, EC 1.1.1.85). Catalysed by 3-isopropylmalate dehydrogenase: Tery_4403. Then: 4-Methyl-2-oxopentanoate + CO2 <=> (2S)-2-Isopropyl-3-oxosuccinate (R01652). Non-enzymatic.

[Isoleucine biosynthesis, pyruvate => 2-oxobutanoate (module M00535, partly present)]
(1) Pyruvate => (R)-2-Methylmalate. Reaction R07399. No gene is listed for this step.
(2) (R)-2-Methylmalate => 2-Methylmaleate. (R)-2-Methylmalate <=> 2-Methylmaleate + H2O (R03896, EC 4.2.1.35). Catalysed by 3-isopropylmalate/(R)-2-methylmalate dehydratase large subunit: Tery_2728; 3-isopropylmalate/(R)-2-methylmalate dehydratase small subunit: Tery_1041.
(3) 2-Methylmaleate => D-erythro-3-Methylmalate. 2-Methylmaleate + H2O <=> D-erythro-3-Methylmalate (R03898, EC 4.2.1.35). Catalysed by 3-isopropylmalate/(R)-2-methylmalate dehydratase large subunit: Tery_2728; 3-isopropylmalate/(R)-2-methylmalate dehydratase small subunit: Tery_1041.
(4) D-erythro-3-Methylmalate => 2-Oxobutanoate. 2-Oxobutanoate + CO2 + NADH + H+ <=> D-erythro-3-Methylmalate + NAD+ (R00994, EC 1.1.1.85). Catalysed by 3-isopropylmalate dehydrogenase: Tery_4403.

[Further reactions]
- 3-Methyl-2-oxobutanoic acid <=> L-Valine. L-Valine + Pyruvate <=> 3-Methyl-2-oxobutanoic acid + L-Alanine (R01215, EC 2.6.1.66). Catalysed by valine--pyruvate aminotransferase: Tery_3688.
- L-Leucine <=> 4-Methyl-2-oxopentanoate. L-Leucine + 2-Oxoglutarate <=> 4-Methyl-2-oxopentanoate + L-Glutamate (R01090, EC 2.6.1.42). Catalysed by branched-chain amino acid aminotransferase: Tery_0889.

[Modules complete in this genome]
- Valine/isoleucine biosynthesis, pyruvate => valine / 2-oxobutanoate => isoleucine (M00019)
- Leucine biosynthesis, 2-oxoisovalerate => 2-oxoisocaproate (M00432)
